# Quorum sensing - Alloalcanivorax xenomutans
KEGG pathway axe02024
Organism: Alloalcanivorax xenomutans (Prokaryotes > Bacteria > other Gammaproteobacteria > Alloalcanivorax)
Derived from the reference map by orthology, which does not show that the pathway is active here.
Class: Cellular Processes > Cellular community - prokaryotes

Interactions and regulation (reference wiring, genes placed by orthology)
Key: -> activation, -| inhibition, => induced expression, =| repressed expression, --- binding, -+- dissociation, ..> indirect effect, -/- lost interaction, ... state change.
P40_00410 [qseC]/P40_04905 [qseC] -> P40_00405 [qseB]/P40_04900 [qseB] (phosphorylation)
P40_00405 [qseB]/P40_04900 [qseB] => P40_15975 [flhD]; P40_15970 [flhC]

Genes
P40_13100: phospho-2-dehydro-3-deoxyheptonate aldolase [K01626; EC 2.5.1.54]
P40_14315: phospho-2-dehydro-3-deoxyheptonate aldolase [K01626; EC 2.5.1.54]
P40_04760: anthranilate synthase [K01657; EC 4.1.3.27]
P40_04765: anthranilate synthase [K01658; EC 4.1.3.27]
P40_02590: AMP-dependent synthetase [K01897; EC 6.2.1.3]
P40_05475: long-chain fatty acid--CoA ligase [K01897; EC 6.2.1.3]
P40_07585: AMP-dependent synthetase [K01897; EC 6.2.1.3]
P40_09855: hypothetical protein [K01897; EC 6.2.1.3]
P40_16245: long-chain fatty acid--CoA ligase [K01897; EC 6.2.1.3]
P40_17785: AMP-dependent synthetase [K01897; EC 6.2.1.3]
P40_18370: AMP-binding acetyl-CoA synthetase [K01897; EC 6.2.1.3]
P40_20010: acyl-CoA synthetase [K01897; EC 6.2.1.3]
P40_21430: 4-coumarate--CoA ligase [K01897; EC 6.2.1.3]
P40_00065: ABC transporter [K01995]
livG (P40_03965): leucine\/isoleucine\/valine transporter ATP-binding subunit [K01995]
P40_05480: ABC transporter [K01995]
P40_07575: branched-chain amino acid ABC transporter substrate-binding protein [K01995]
livG (P40_07810): leucine\/isoleucine\/valine transporter ATP-binding subunit [K01995]
P40_09000: branched-chain amino acid ABC transporter substrate-binding protein [K01995]
P40_10365: branched-chain amino acid ABC transporter substrate-binding protein [K01995]
P40_12650: branched-chain amino acid ABC transporter ATPase [K01995]
P40_16620: branched-chain amino acid ABC transporter substrate-binding protein [K01995]
P40_19200: ABC transporter [K01995]
P40_21495: ABC transporter [K01995]
P40_03960: ABC transporter ATP-binding protein [K01996]
P40_05500: branched-chain amino acid ABC transporter ATP-binding protein [K01996]
P40_07580: mannosyltransferase [K01996]
livF (P40_07815): leucine\/isoleucine\/valine transporter ATP-binding subunit [K01996]
P40_09005: ABC transporter ATP-binding protein [K01996]
P40_10360: ABC transporter [K01996]
P40_12645: branched-chain amino acid ABC transporter ATPase [K01996]
P40_16625: mannosyltransferase [K01996]
P40_19195: amino acid ABC transporter ATPase [K01996]
P40_21500: amino acid ABC transporter ATPase [K01996]
P40_00060: ABC transporter permease [K01997]
P40_03975: ABC transporter permease [K01997]
P40_05485: ABC transporter permease [K01997]
P40_07565: ABC transporter permease [K01997]
P40_07800: ABC transporter permease [K01997]
P40_09010: ABC transporter permease [K01997]
P40_10375: ABC transporter permease [K01997]
P40_16610: ABC transporter permease [K01997]
P40_19210: branched-chain amino acid ABC transporter permease [K01997]
P40_21485: ABC transporter permease [K01997]
P40_03970: branched-chain amino acid ABC transporter permease [K01998]
P40_05490: ABC transporter permease [K01998]
P40_07570: branched-chain amino acid ABC transporter permease [K01998]
P40_07805: ABC transporter permease [K01998]
P40_09015: ABC transporter permease [K01998]
P40_10370: ABC transporter permease [K01998]
P40_16615: branched-chain amino acid ABC transporter permease [K01998]
P40_19205: inner-membrane translocator [K01998]
P40_21490: ABC transporter permease [K01998]
P40_00055: ethanolamine utilization protein EutN [K01999]
P40_03980: ABC transporter substrate-binding protein [K01999]
P40_05495: hypothetical protein [K01999]
P40_07560: branched-chain amino acid ABC transporter substrate-binding protein [K01999]
P40_07820: ethanolamine utilization protein EutJ [K01999]
P40_08995: ABC transporter permease [K01999]
P40_10380: ABC transporter permease [K01999]
P40_12665: hypothetical protein [K01999]
P40_15465: branched-chain amino acid ABC transporter substrate-binding protein [K01999]
P40_16605: amino acid-binding protein [K01999]
P40_19215: hypothetical protein [K01999]
P40_21480: ABC transporter substrate-binding protein [K01999]
dppD (P40_02615): peptide ABC transporter ATP-binding protein [K02031]
P40_15495: peptide ABC transporter ATP-binding protein [K02031]
P40_21365: ABC transporter ATP-binding protein [K02031]
P40_02610: peptide ABC transporter ATP-binding protein [K02032]
P40_15500: peptide ABC transporter ATP-binding protein [K02032]
P40_02600: peptide ABC transporter [K02033]
P40_15485: glutathione ABC transporter permease [K02033]
P40_21375: peptide ABC transporter permease [K02033]
P40_02595: diguanylate cyclase [K02034]
P40_15490: ABC transporter permease [K02034]
P40_21370: peptide ABC transporter permease [K02034]
P40_02605: peptide ABC transporter [K02035]
P40_15505: hypothetical protein [K02035]
P40_21380: ABC transporter substrate-binding protein [K02035]
P40_15970: flagellar transcriptional activator FlhC [K02402]
P40_15975: flagellar transcriptional activator FlhD [K02403]
secA (P40_16400): preprotein translocase subunit SecA [K03070; EC 7.4.2.8]
P40_02825: preprotein translocase subunit SecB [K03071]
P40_18320: preprotein translocase subunit SecE [K03073]
P40_18690: preprotein translocase subunit SecG [K03075]
secY (P40_18155): preprotein translocase subunit SecY [K03076]
P40_06565: signal recognition particle [K03106; EC 3.6.5.4]
P40_01160: fused signal recognition particle receptor [K03110]
P40_17245: preprotein translocase subunit YajC [K03210]
P40_21690: YidC/Oxa1 family membrane protein insertase [K03217]
P40_03635: host factor-I protein [K03666]
P40_00410: hypothetical protein [K07645; EC 2.7.13.3]
P40_04905: histidine kinase [K07645; EC 2.7.13.3]
P40_00405: transcriptional regulator [K07666]
P40_04900: XRE family transcriptional regulator [K07666]
P40_15745: Fur family transcriptional regulator, zinc uptake regulator [K09823]
P40_03840: riboflavin biosynthesis protein RibD [K11752; EC 3.5.4.26, 1.1.1.193]
P40_11715: SecD/SecF fusion protein [K12257]
P40_07760: multidrug transporter [K18139]
P40_20765: RND transporter [K18139]
